Organism: Homo sapiens

Components:
IGLL5 (Immunoglobulin lambda-like polypeptide 5, UniProt B9A064)
SULT2B1 (Sulfotransferase 2B1, UniProt O00204)
MATN2 (Matrilin-2, UniProt O00339)
P2RX6 (P2X purinoceptor 6, UniProt O15547)
KLK10 (Kallikrein-10, UniProt O43240)
AKR1B10 (Aldo-keto reductase family 1 member B10, UniProt O60218)
PPL (Periplakin, UniProt O60437)
GGCT (Gamma-glutamylcyclotransferase, UniProt O75223)
SERPINB7 (Serpin B7, UniProt O75635)
CP (Ceruloplasmin, UniProt P00450)
F2 (Prothrombin, UniProt P00734)
HP (Haptoglobin, UniProt P00738)
HPR (Haptoglobin-related protein, UniProt P00739)
PLG (Plasminogen, UniProt P00747)
CFB (Complement factor B, UniProt P00751)
SERPINA1 (Alpha-1-antitrypsin, UniProt P01009)
SERPINA3 (Alpha-1-antichymotrypsin, UniProt P01011)
AGT (Angiotensinogen, UniProt P01019)
A2M (Alpha-2-macroglobulin, UniProt P01023)
C3 (Complement C3, UniProt P01024)
C5 (Complement C5, UniProt P01031)
KNG1 (Kininogen-1, UniProt P01042)
APOA1 (Apolipoprotein A-I, UniProt P02647)
APOA2 (Apolipoprotein A-II, UniProt P02652)
APOC3 (Apolipoprotein C-III, UniProt P02656)
FGA (Fibrinogen alpha chain, UniProt P02671)
FGB (Fibrinogen beta chain, UniProt P02675)
FGG (Fibrinogen gamma chain, UniProt P02679)
ORM1 (Alpha-1-acid glycoprotein 1, UniProt P02763)
AHSG (Alpha-2-HS-glycoprotein, UniProt P02765)
TTR (Transthyretin, UniProt P02766)
ALB (Albumin, UniProt P02768)
GC (Vitamin D-binding protein, UniProt P02774)
TF (Serotransferrin, UniProt P02787)
HPX (Hemopexin, UniProt P02790)
C4BPA (C4b-binding protein alpha chain, UniProt P04003)
HRG (Histidine-rich glycoprotein, UniProt P04196)
A1BG (Alpha-1B-glycoprotein, UniProt P04217)
SERPING1 (Plasma protease C1 inhibitor, UniProt P05155)
SERPIND1 (Heparin cofactor 2, UniProt P05546)
APOA4 (Apolipoprotein A-IV, UniProt P06727)
CFH (Complement factor H, UniProt P08603)
HMOX1 (Heme oxygenase 1, UniProt P09601)
C4A (Complement C4-A, UniProt P0C0L4)
C4B (Complement C4-B, UniProt P0C0L5)
LCP1 (Plastin-2, UniProt P13796)
ANXA8 (Annexin A8, UniProt P13928)
ORM2 (Alpha-1-acid glycoprotein 2, UniProt P19652)
ITIH2 (Inter-alpha-trypsin inhibitor heavy chain H2, UniProt P19823)
ITIH1 (Inter-alpha-trypsin inhibitor heavy chain H1, UniProt P19827)
TYMP (Thymidine phosphorylase, UniProt P19971)
GPX3 (Glutathione peroxidase 3, UniProt P22352)
CRABP2 (Cellular retinoic acid-binding protein 2, UniProt P29373)
SERPINB5 (Serpin B5, UniProt P36952)
STAT3 (Signal transducer and activator of transcription 3, UniProt P40763)
EPPK1 (Epiplakin, UniProt P58107)
LCN2 (Neutrophil gelatinase-associated lipocalin, UniProt P80188)
TRIM29 (Tripartite motif-containing protein 29, UniProt Q14134)
ITIH4 (Inter-alpha-trypsin inhibitor heavy chain H4, UniProt Q14624)
MAPK6 (Mitogen-activated protein kinase 6, UniProt Q16659)
UBE2U (Ubiquitin-conjugating enzyme E2 U, UniProt Q5VVX9)
S100A7A (Protein S100-A7A, UniProt Q86SG5)
CIRSR (Corepressor of RBPJ and splicing regulator, UniProt Q86X95)
CERS3 (Ceramide synthase 3, UniProt Q8IU89)
GDPD1 (Lysophospholipase D GDPD1, UniProt Q8N9F7)
EVPL (Envoplakin, UniProt Q92817)
TREX2 (Three prime repair exonuclease 2, UniProt Q9BQ50)
PHF11 (PHD finger protein 11, UniProt Q9UIL8)
CD207 (C-type lectin domain family 4 member K, UniProt Q9UJ71)
NDRG2 (Protein NDRG2, UniProt Q9UN36)
FCGBP (IgGFc-binding protein, UniProt Q9Y6R7)

hu.MAP: huMAP3_10678.1
Evidence: machine learning method evidence used in automatic assertion (ECO:0008004)

Complex: Predicted complex A1BG-A2M-AGT-AHSG and others
Complex Portal accession: CPX-15280